Organism: Chara braunii
Source: MapMan bin assignment (PLAZA 5.0)

Genes assigned to this bin (1):
- CBR_g798

MapMan bin: Vesicle trafficking > post-Golgi trafficking > clathrin coated vesicle (CCV) machinery > AP-3 cargo adaptor complex > large subunit beta (AP3B)
Identifier: 22.3.1.4.2
Parent bin: Vesicle trafficking > post-Golgi trafficking > clathrin coated vesicle (CCV) machinery > AP-3 cargo adaptor complex
